Organism: Salinicoccus cyprini. Proteins placed by automatic annotation (unreviewed entries).

Member: glutathione gamma-glutamate hydrolase (EC 3.4.19.13); gamma-glutamyltransferase (EC 2.3.2.2). Genes: ggt (FO441_11765, A0A558AR03)
  an S-substituted glutathione + H2O = an S-substituted L-cysteinylglycine + L-glutamate [RHEA:59468]
  an N-terminal (5-L-glutamyl)-[peptide] + an alpha-amino acid = 5-L-glutamyl amino acid + an N-terminal L-alpha-aminoacyl-[peptide] [RHEA:23904]
  glutathione + H2O = L-cysteinylglycine + L-glutamate [RHEA:28807]

Pathway: glutathione metabolism (sulfur metabolism) in Salinicoccus cyprini.
